MapMan bin: RNA biosynthesis > RNA polymerase II-dependent transcription > transcription elongation > PAF1C transcription initiation and elongation complex
Species: Cenchrus purpureus
Database: MapMan bin assignment (PLAZA 5.0)
Identifier: 15.3.5.1
Parent bin: RNA biosynthesis > RNA polymerase II-dependent transcription > transcription elongation
Child terms with annotated genes: RNA biosynthesis > RNA polymerase II-dependent transcription > transcription elongation > PAF1C transcription initiation and elongation complex > component ELF7/PAF1 (2); RNA biosynthesis > RNA polymerase II-dependent transcription > transcription elongation > PAF1C transcription initiation and elongation complex > component VIP4/LEO1 (4); RNA biosynthesis > RNA polymerase II-dependent transcription > transcription elongation > PAF1C transcription initiation and elongation complex > component VIP5/RTF1 (3); RNA biosynthesis > RNA polymerase II-dependent transcription > transcription elongation > PAF1C transcription initiation and elongation complex > component VIP6/CTR9 (1); RNA biosynthesis > RNA polymerase II-dependent transcription > transcription elongation > PAF1C transcription initiation and elongation complex > component CDC73/PHP (3); RNA biosynthesis > RNA polymerase II-dependent transcription > transcription elongation > PAF1C transcription initiation and elongation complex > component VIP3/SKI8 (2)

RNA biosynthesis > RNA polymerase II-dependent transcription > transcription elongation > PAF1C transcription initiation and elongation complex > component ELF7/PAF1 (2):
GWHGAORA013082, GWHGAORA035868

RNA biosynthesis > RNA polymerase II-dependent transcription > transcription elongation > PAF1C transcription initiation and elongation complex > component VIP4/LEO1 (4):
GWHGAORA010295, GWHGAORA010268, GWHGAORA009729, GWHGAORA010414

RNA biosynthesis > RNA polymerase II-dependent transcription > transcription elongation > PAF1C transcription initiation and elongation complex > component VIP5/RTF1 (3):
- GWHGAORA064208
- GWHGAORA013587
- GWHGAORA035185

RNA biosynthesis > RNA polymerase II-dependent transcription > transcription elongation > PAF1C transcription initiation and elongation complex > component VIP6/CTR9 (1):
GWHGAORA023641

RNA biosynthesis > RNA polymerase II-dependent transcription > transcription elongation > PAF1C transcription initiation and elongation complex > component CDC73/PHP (3):
GWHGAORA019087, GWHGAORA051512, GWHGAORA019098

RNA biosynthesis > RNA polymerase II-dependent transcription > transcription elongation > PAF1C transcription initiation and elongation complex > component VIP3/SKI8 (2):
GWHGAORA000059 GWHGAORA043234
